A KEGG organism pathway
Organism: Desulfofarcimen acetoxidans (Prokaryotes > Bacteria > Clostridia > Desulfofarcimen)
Derived from the reference map by orthology, which does not show that the pathway is active here.

Reaction sequence 1
Step 1: Propanoyl-CoA => (S)-Methylmalonyl-CoA. ATP + Propanoyl-CoA + HCO3- <=> ADP + Orthophosphate + (S)-Methylmalonyl-CoA (R01859, EC 6.4.1.3). Catalysed by propionyl-CoA carboxylase beta subunit: Dtox_1342.
Step 2: (S)-Methylmalonyl-CoA => (R)-Methylmalonyl-CoA. (R)-Methylmalonyl-CoA <=> (S)-Methylmalonyl-CoA (R02765, EC 5.1.99.1). Catalysed by methylmalonyl-CoA/ethylmalonyl-CoA epimerase: Dtox_1341.
Step 3: (R)-Methylmalonyl-CoA <=> Succinyl-CoA (R00833, EC 5.4.99.2). Catalysed by methylmalonyl-CoA mutase, N-terminal domain: Dtox_1909; methylmalonyl-CoA mutase, C-terminal domain: Dtox_1910.

Further reactions
- Acetyl-CoA => Acetoacetyl-CoA. 2 Acetyl-CoA <=> CoA + Acetoacetyl-CoA (R00238, EC 2.3.1.9). Catalysed by acetyl-CoA C-acetyltransferase: Dtox_1701, Dtox_3319.
- (2S)-Ethylmalonyl-CoA <=> (2R)-Ethylmalonyl-CoA (R09979, EC 5.1.99.1). Catalysed by methylmalonyl-CoA/ethylmalonyl-CoA epimerase: Dtox_1341.
- Glycolate + Oxygen <=> Glyoxylate + Hydrogen peroxide (R00475, EC 1.1.3.15). Catalysed by glycolate dehydrogenase FAD-linked subunit: Dtox_0988; glycolate dehydrogenase iron-sulfur subunit: Dtox_0987.
- Glycine => L-Serine. 5,10-Methylenetetrahydrofolate + Glycine + H2O <=> Tetrahydrofolate + L-Serine (R00945, EC 2.1.2.1). Catalysed by glycine hydroxymethyltransferase: Dtox_4177.
- Acetyl-CoA + Oxaloacetate <=> Citrate. Citrate + CoA <=> Acetyl-CoA + H2O + Oxaloacetate (R00351, EC 2.3.3.5). Catalysed by 2-methylcitrate synthase: Dtox_1989.
- Citrate <=> cis-Aconitate. Citrate <=> cis-Aconitate + H2O (R01325, EC 4.2.1.3). Catalysed by aconitate hydratase A / 2-methylisocitrate dehydratase: Dtox_3767.
- cis-Aconitate <=> Isocitrate. Isocitrate <=> cis-Aconitate + H2O (R01900, EC 4.2.1.3). Catalysed by aconitate hydratase A / 2-methylisocitrate dehydratase: Dtox_3767.
- Formate <=> CO2. Formate + NAD+ <=> H+ + CO2 + NADH (R00519, EC 1.17.1.9). Catalysed by formate dehydrogenase iron-sulfur subunit: Dtox_0169.
- Glycolate => Glyoxylate. Glycolate + Acceptor <=> Glyoxylate + Reduced acceptor (R00476, EC 1.1.99.14). Catalysed by glycolate dehydrogenase FAD-linked subunit: Dtox_0988; glycolate dehydrogenase iron-sulfur subunit: Dtox_0987.
- L-Glutamate => L-Glutamine. ATP + L-Glutamate + Ammonia <=> ADP + Orthophosphate + L-Glutamine (R00253, EC 6.3.1.2). Catalysed by glutamine synthetase: Dtox_3759, Dtox_3760, Dtox_4318.
- N-Formylderivatives => Formate. L-Formylkynurenine + H2O <=> Formate + L-Kynurenine (R01959, EC 3.5.1.9). Catalysed by arylformamidase: Dtox_1259.

Compounds on the reference map, across all species
Oxygen; CO2; Ammonia; Pyruvate; Acetyl-CoA; L-Glutamate; 2-Oxoglutarate; Hydrogen peroxide; Acetate; Oxaloacetate; Glycine; Succinate; Glyoxylate; L-Aspartate; Formate; L-Glutamine; L-Serine; Succinyl-CoA; Propanoyl-CoA; Glycerone phosphate; Butanoyl-CoA; (S)-Malate; Citrate; Glycolate; Hydroxypyruvate; 3-Phospho-D-glycerate; Oxalate; D-Glycerate; Glycolaldehyde; Isocitrate; Oxalyl-CoA; Acetoacetyl-CoA; cis-Aconitate; meso-Tartaric acid; 2-Phospho-D-glycerate; (S)-Methylmalonyl-CoA; Formyl-CoA; Crotonoyl-CoA; Pentanoyl-CoA; (R,R)-Tartaric acid; Dihydroxyfumarate; 2-Phosphoglycolate; 4-Hydroxy-2-oxoglutarate; 2-Hydroxy-3-oxopropanoate; D-Ribulose 1,5-bisphosphate; (R)-Methylmalonyl-CoA; Ethylene glycol; Mesaconate; 3-Ethylmalate; 3-Oxalomalate; 3-Propylmalate; Formyl phosphate; 2-Hydroxy-3-oxoadipate; 2-Hydroxy-3-oxosuccinate; trans-2,3-Epoxysuccinate; (R)-3-Hydroxybutanoyl-CoA; L-threo-3-Methylaspartate; L-Malyl-CoA; Iminoaspartate; L-erythro-3-Methylmalyl-CoA; 2-Methylfumaryl-CoA; N-Formylderivatives; (2S)-Ethylmalonyl-CoA; (2S)-Methylsuccinyl-CoA; D-erythro-3-Hydroxyaspartate; (2R)-Ethylmalonyl-CoA; D-Ribulose 1-phosphate

Name of this pathway: Glyoxylate and dicarboxylate metabolism - Desulfofarcimen acetoxidans
KEGG pathway dae00630
Class: Metabolism > Carbohydrate metabolism

Related pathways
- Glycolysis / Gluconeogenesis; Citrate cycle (TCA cycle); Pentose phosphate pathway; Ascorbate and aldarate metabolism; Fatty acid degradation; Purine metabolism; Alanine, aspartate and glutamate metabolism; Glycine, serine and threonine metabolism; Cysteine and methionine metabolism; Pyruvate metabolism; Carbon fixation by Calvin cycle; Vitamin B6 metabolism; Nitrogen metabolism
